Organism: Acinetobacter pseudolwoffii. Proteins placed by automatic annotation (unreviewed entries).

Sub-pathway: 2-hydroxy-3-oxobutyl phosphate from D-ribulose 5-phosphate
Step 1 of 1: 3,4-dihydroxy-2-butanone-4-phosphate synthase (EC 4.1.99.12). Genes: ribB (F906_02766, N9M4F0)
  D-ribulose 5-phosphate = (2S)-2-hydroxy-3-oxobutyl phosphate + formate + H(+) [RHEA:18457]

Sub-pathway: 5-amino-6-(D-ribitylamino)uracil from GTP
Step 1 of 4: GTP cyclohydrolase II (EC 3.5.4.25). Genes: ribA (F906_00218, N9MD99)
  GTP + 4 H2O = 2,5-diamino-6-hydroxy-4-(5-phosphoribosylamino)-pyrimidine + formate + 2 phosphate + 3 H(+) [RHEA:23704]
Step 2 of 4: diaminohydroxyphosphoribosylaminopyrimidine deaminase (EC 3.5.4.26); 5-amino-6-(5-phosphoribosylamino)uracil reductase (EC 1.1.1.193). Genes: F906_00375 (N9MDR8)
  2,5-diamino-6-hydroxy-4-(5-phosphoribosylamino)-pyrimidine + H2O + H(+) = 5-amino-6-(5-phospho-D-ribosylamino)uracil + NH4(+) [RHEA:21868]
  5-amino-6-(5-phospho-D-ribitylamino)uracil + NADP(+) = 5-amino-6-(5-phospho-D-ribosylamino)uracil + NADPH + H(+) [RHEA:17845]

Sub-pathway: riboflavin from 2-hydroxy-3-oxobutyl phosphate and 5-amino-6-(D-ribitylamino)uracil
Step 1 of 2: 6,7-dimethyl-8-ribityllumazine synthase (EC 2.5.1.78). Genes: ribH (F906_02765, N9KMS5)
  (2S)-2-hydroxy-3-oxobutyl phosphate + 5-amino-6-(D-ribitylamino)uracil = 6,7-dimethyl-8-(1-D-ribityl)lumazine + phosphate + 2 H2O + H(+) [RHEA:26152]

Pathway: riboflavin biosynthesis (cofactor biosynthesis) in Acinetobacter pseudolwoffii.
